Glycolysis in Alteraurantiacibacter aquimixticola

Class: Carbohydrate degradation. Proteins placed by automatic annotation (unreviewed entries).

Sub-pathway: D-glyceraldehyde 3-phosphate and glycerone phosphate from D-glucose
Step 2 of 4: glucose-6-phosphate isomerase (EC 5.3.1.9). Genes: pgi (E5222_06190, A0A4T3F8D1)
  alpha-D-glucose 6-phosphate = beta-D-fructose 6-phosphate [RHEA:11816]

Sub-pathway: D-glyceraldehyde 3-phosphate from glycerone phosphate
Step 1 of 1: triose-phosphate isomerase (EC 5.3.1.1). Genes: tpiA (E5222_07540, A0A4T3F259)
  D-glyceraldehyde 3-phosphate = dihydroxyacetone phosphate [RHEA:18585]

Sub-pathway: pyruvate from D-glyceraldehyde 3-phosphate
Step 2 of 5: phosphoglycerate kinase (EC 2.7.2.3). Genes: pgk (E5222_07935, A0A4T3EZJ8)
  (2R)-3-phosphoglycerate + ATP = (2R)-3-phospho-glyceroyl phosphate + ADP [RHEA:14801]
Step 3 of 5: phosphoglycerate mutase (2,3-diphosphoglycerate-dependent) (EC 5.4.2.11); phosphoglycerate mutase (2,3-diphosphoglycerate-independent) (EC 5.4.2.12). Genes: gpmA (E5222_16030, A0A4T3EXM0)
  (2R)-2-phosphoglycerate = (2R)-3-phosphoglycerate [RHEA:15901]
Step 4 of 5: phosphopyruvate hydratase (EC 4.2.1.11). Genes: eno (E5222_06865, A0A4T3F0G9)
  (2R)-2-phosphoglycerate = phosphoenolpyruvate + H2O [RHEA:10164]
Step 5 of 5: pyruvate kinase (EC 2.7.1.40). Genes: pyk (E5222_13945, A0A4T3F0H3)
  pyruvate + ATP = phosphoenolpyruvate + ADP + H(+) [RHEA:18157]
